Coenzyme A biosynthesis in Lawsonella clevelandensis

Class: Cofactor biosynthesis. Proteins placed by automatic annotation (unreviewed entries).

Sub-pathway: CoA from (R)-pantothenate
Step 1 of 5: pantothenate kinase (EC 2.7.1.33). Genes: coaA (LC603019_00400, A0A5E3ZW65)
  (R)-pantothenate + ATP = (R)-4'-phosphopantothenate + ADP + H(+) [RHEA:16373]
Step 3 of 5: phosphopantothenoylcysteine decarboxylase (EC 4.1.1.36); phosphopantothenate--cysteine ligase (CTP) (EC 6.3.2.5). Genes: coaBC (LC603019_00979, A0A5E3ZX70)
  N-[(R)-4-phosphopantothenoyl]-L-cysteine + H(+) = (R)-4'-phosphopantetheine + CO2 [RHEA:16793]
  (R)-4'-phosphopantothenate + L-cysteine + CTP = N-[(R)-4-phosphopantothenoyl]-L-cysteine + CMP + diphosphate + H(+) [RHEA:19397]
Step 4 of 5: pantetheine-phosphate adenylyltransferase (EC 2.7.7.3). Genes: coaD (LC603019_00265, A0A0M3TBB0)
  (R)-4'-phosphopantetheine + ATP + H(+) = 3'-dephospho-CoA + diphosphate [RHEA:19801]
Step 5 of 5: dephospho-CoA kinase (EC 2.7.1.24). Genes: coaE (LC603019_01617, A0A5E3ZZF2)
  3'-dephospho-CoA + ATP = ADP + CoA + H(+) [RHEA:18245]
